superpathway of phospholipid biosynthesis II (plants)

Organism: Brassica rapa ssp. Pekinensis
Source: ChinesecabbageCyc enzyme list, placed on PMN pathways by enzyme name (computationally predicted pathway/genome database)

Identifier: PHOSLIPSYN2-PWY
Synonyms: phosphoglyceride biosynthesis
Pathway class: Phospholipid Biosynthesis
Evidence in the reference record: author statement

Summary (from the reference record of this pathway):
Phospholipids are the major structural components of biological membranes. Some phospholipids (i.e. phosphatidylinositol) also serve as important lipid-signaling molecules. In plants, phospholipids predominate extra-chloroplast membranes including the plasma membrane, mitochondria membrane, endoplasmic reticulum, and microsomal membrane, with phosphatidylcholine and phosphatidylethanolamine being the major constituents. On the other hand, glycolipids predominate chloroplast envolope and thylakoid membranes. Phosphatidylglycerol is the only phospholipid found in chloroplast thylakoids, and is critical for the structural and functional integrity of the thylakoid membranes. Phospholipids are mostly synthesized in the endoplasmic reticulum membrane. Once synthesized, they are transported to other phospholipid containing membranes. However, genetic and biochemical evidence has demonstrated that phosphatidylglycerol can be synthesized in the plastids[PMID 16774646]. In addition, mitochondria also contain enzymes for phospholipid synthesis, thus we cannot rule out the possibility that phospholipids can be synthesized there.

Steps:
[CDP-diacylglycerol biosynthesis I]
1. glycerone phosphate + NAD(P)H + H+ => sn-glycerol 3-phosphate + NAD(P)+ (EC 1.1.1.94; GLYC3PDEHYDROGBIOSYN-RXN)
   no enzyme is linked to this step in the database
2. an acyl-CoA + sn-glycerol 3-phosphate => a 2-lysophosphatidate + coenzyme A (EC 2.3.1.15; RXN-1381)
   enzyme: acyl-CoA:sn-glycerol-3-phosphate 1-O-acyltransferase, encoded by BRAA09G002350.3.5C, BRAA09G002990.3.5C, BRAA03G029800.3.5C, BRAA09G034310.3.5C, BRAA04G028200.3.5C, BRAA10G028860.3.5C, BRAA05G007380.3.5C, BRAA09G067910.3.5C, BRAA10G000380.3.5C, BRAA10G001150.3.5C, BRAA05G024130.3.5C, BRAA10G005170.3.5C, BRAA05G036040.3.5C, BRAA05G036550.3.5C, BRAA01G003150.3.5C, BRAA01G040770.3.5C, BRAA01G040800.3.5C, BRAA08G009300.3.5C, BRAA09G000590.3.5C
3. an acyl-CoA + a 2-lysophosphatidate => a phosphatidate + coenzyme A (EC 2.3.1.51; RXN-1623)
   enzyme: acyl-CoA:1-acyl-sn-glycerol-3-phosphate 2-O-acyltransferase, encoded by BRAA03G052560.3.5C, BRAA03G056990.3.5C, BRAA04G003450.3.5C, BRAA09G050120.3.5C, BRAA05G018890.3.5C, BRAA05G029330.3.5C, BRAA01G014950.3.5C, BRAA07G023700.3.5C, BRAA01G035330.3.5C, BRAA07G029010.3.5C, BRAA02G023360.3.5C
4. CTP + a phosphatidate + H+ => a CDP-diacylglycerol + diphosphate (EC 2.7.7.41; CDPDIGLYSYN-RXN)
   enzyme: CTP:phosphatidate cytidyltransferase, encoded by BRAA03G023710.3.5C, BRAA09G016390.3.5C, BRAA03G064940.3.5C, BRAA04G001870.3.5C, BRAA09G047210.3.5C, BRAA09G051340.3.5C, BRAA09G052240.3.5C, BRAA06G019900.3.5C, BRAA01G013040.3.5C, BRAA01G017580.3.5C
[phosphatidylglycerol biosynthesis II (non-plastidic)]
5. a CDP-diacylglycerol + sn-glycerol 3-phosphate => CMP + a phosphatidylglycerophosphate + H+ (EC 2.7.8.5; PHOSPHAGLYPSYN-RXN)
   enzyme: phosphatidylglycerophosphate synthase, encoded by BRAA03G020750.3.5C, BRAA04G005420.3.5C, BRAA09G047800.3.5C, BRAA04G029510.3.5C, BRAA07G010770.3.5C, BRAA07G022730.3.5C
6. a phosphatidylglycerophosphate + H2O => a phosphatidylglycerol + phosphate (EC 3.1.3.27; PGPPHOSPHA-RXN)
   enzyme: phosphatidylglycerophosphatase, encoded by BRAA07G024440.3.5C
[CDP-diacylglycerol biosynthesis II]
7. an acyl-[acyl-carrier protein] + sn-glycerol 3-phosphate => a 2-lysophosphatidate + a soluble [acyl-carrier protein] (EC 2.3.1.15; RXN-10462)
   enzyme: acyl-acp:sn-glycerol-3-phosphate 1-O-acyltransferase, encoded by BRAA09G002350.3.5C, BRAA09G002990.3.5C, BRAA03G029800.3.5C, BRAA09G034310.3.5C, BRAA04G028200.3.5C, BRAA10G028860.3.5C, BRAA05G007380.3.5C, BRAA09G067910.3.5C, BRAA10G000380.3.5C, BRAA10G001150.3.5C, BRAA05G024130.3.5C, BRAA10G005170.3.5C, BRAA05G036040.3.5C, BRAA05G036550.3.5C, BRAA01G003150.3.5C, BRAA01G040770.3.5C, BRAA01G040800.3.5C, BRAA08G009300.3.5C, BRAA09G000590.3.5C
   follows step 1
8. a 2-lysophosphatidate + an acyl-[acyl-carrier protein] => a phosphatidate + a soluble [acyl-carrier protein] (EC 2.3.1.51; 1-ACYLGLYCEROL-3-P-ACYLTRANSFER-RXN)
   no enzyme is linked to this step in the database
[phosphatidylethanolamine biosynthesis II]
9. H+ + L-serine => ethanolamine + CO2 (EC 4.1.1; RXN-5641)
   no enzyme is linked to this step in the database
10. ethanolamine + ATP => H+ + O-phosphoethanolamine + ADP (EC 2.7.1.82; ETHANOLAMINE-KINASE-RXN)
   enzyme: ethanolamine kinase, encoded by BRAA09G031090.3.5C, BRAA09G032540.3.5C, BRAA07G018360.3.5C, BRAA07G037260.3.5C, BRAA07G039310.3.5C
11. H+ + O-phosphoethanolamine + CTP => CDP-ethanolamine + diphosphate (EC 2.7.7.14; 2.7.7.14-RXN)
   enzyme: ethanolamine-phosphate cytidylyltransferase, encoded by BRAA03G020300.3.5C, BRAA04G028470.3.5C, BRAA05G006900.3.5C, BRAA06G035740.3.5C
12. a 1,2-diacyl-sn-glycerol + CDP-ethanolamine => a phosphatidylethanolamine + CMP + H+ (EC 2.7.8.1; ETHANOLAMINEPHOSPHOTRANSFERASE-RXN)
   enzyme: 1,2-diacyl-sn-glycerol ethanolaminephosphotransferase, encoded by BRAA06G009750.3.5C, BRAA06G040320.3.5C, BRAA02G037800.3.5C
[phosphatidylserine and phosphatidylethanolamine biosynthesis I]
13. a CDP-diacylglycerol + L-serine => CMP + a phosphatidylserine + H+ (EC 2.7.8.8; PHOSPHASERSYN-RXN)
   enzyme: phosphatidylserine synthase, encoded by BRAA09G060630.3.5C, BRAA06G011190.3.5C
14. a phosphatidylserine + H+ => a phosphatidylethanolamine + CO2 (EC 4.1.1.65; PHOSPHASERDECARB-RXN)
   enzyme: phosphatidylserine decarboxylase, encoded by BRAA10G015510.3.5C, BRAA01G011900.3.5C, BRAA01G016750.3.5C, BRAA01G019930.3.5C
[phosphatidylcholine biosynthesis I]
15. choline + ATP => H+ + phosphocholine + ADP (EC 2.7.1.32; CHOLINE-KINASE-RXN)
   enzyme: choline kinase, encoded by BRAA09G031090.3.5C, BRAA07G037260.3.5C
16. H+ + phosphocholine + CTP => CDP-choline + diphosphate (EC 2.7.7.15; 2.7.7.15-RXN)
   enzyme: CTP:phosphocholine cytidylyltransferase, encoded by BRAA03G017030.3.5C, BRAA05G012770.3.5C, BRAA09G066200.3.5C, BRAA05G016140.3.5C, BRAA05G022810.3.5C, BRAA01G021630.3.5C
17. a 1,2-diacyl-sn-glycerol + CDP-choline => a phosphatidylcholine + CMP + H+ (EC 2.7.8.2; RXN-5781)
   enzyme: diacylglycerol cholinephosphotransferase, encoded by BRAA09G061920.3.5C, BRAA06G009750.3.5C, BRAA06G040320.3.5C, BRAA02G037800.3.5C
[phosphatidylcholine biosynthesis II]
18. S-adenosyl-L-methionine + O-phosphoethanolamine => H+ + S-adenosyl-L-homocysteine + N-methylethanolamine phosphate (EC 2.1.1.103; 2.1.1.103-RXN)
   enzyme: phosphoethanolamine N-methyltransferase, encoded by BRAA03G006370.3.5C, BRAA04G011210.3.5C, BRAA05G006250.3.5C, BRAA10G002850.3.5C, BRAA05G030550.3.5C, BRAA05G040600.3.5C, BRAA06G004470.3.5C, BRAA07G029720.3.5C, BRAA07G038680.3.5C, BRAA08G035410.3.5C
19. S-adenosyl-L-methionine + N-methylethanolamine phosphate => H+ + N-dimethylethanolamine phosphate + S-adenosyl-L-homocysteine (EC 2.1.1.103; RXN-5642)
   no enzyme is linked to this step in the database
20. S-adenosyl-L-methionine + N-dimethylethanolamine phosphate => H+ + phosphocholine + S-adenosyl-L-homocysteine (EC 2.1.1.103; RXN-5643)
   no enzyme is linked to this step in the database
[phosphatidylcholine biosynthesis III]
21. H+ + N-methylethanolamine phosphate + CTP => CDP-N-methylethanolamine + diphosphate (EC 2.7.7.57; 2.7.7.57-RXN)
   no enzyme is linked to this step in the database
   follows step 18
22. CDP-N-methylethanolamine + a 1,2-diacyl-sn-glycerol => a phosphatidyl-N-methylethanolamine + CMP + H+ (EC 2.7.8; RXN4FS-1)
   no enzyme is linked to this step in the database
23. S-adenosyl-L-methionine + a phosphatidyl-N-methylethanolamine => a phosphatidyl-N-dimethylethanolamine + H+ + S-adenosyl-L-homocysteine (EC 2.1.1.71; 2.1.1.71-RXN)
   enzyme: phosphatidyl-N-methylethanolamine N-methyltransferase, encoded by BRAA02G026400.3.5C
24. S-adenosyl-L-methionine + a phosphatidyl-N-dimethylethanolamine => a phosphatidylcholine + S-adenosyl-L-homocysteine + H+ (EC 2.1.1.71; RXN4FS-2)
   no enzyme is linked to this step in the database
[phosphatidylcholine biosynthesis IV]
25. H+ + N-dimethylethanolamine phosphate + CTP => CDP-N-dimethylethanolamine + diphosphate (EC 2.7.7; RXN4FS-3)
   no enzyme is linked to this step in the database
   follows step 19
26. CDP-N-dimethylethanolamine + a 1,2-diacyl-sn-glycerol => a phosphatidyl-N-dimethylethanolamine + CMP + H+ (EC 2.7.8; RXN4FS-4)
   no enzyme is linked to this step in the database
27. a phosphatidylethanolamine + L-serine <=> a phosphatidylserine + ethanolamine (EC 2.7.8.29; RXN-1382)
   no enzyme is linked to this step in the database
28. a CDP-diacylglycerol + myo-inositol => a 1-phosphatidyl-1D-myo-inositol + CMP + H+ (EC 2.7.8.11; 2.7.8.11-RXN)
   enzyme: phosphatidylinositol synthase, encoded by BRAA09G017820.3.5C, BRAA07G031980.3.5C, BRAA07G034310.3.5C, BRAA02G018540.3.5C, BRAA08G023410.3.5C

Genes (88): BRAA09G002350.3.5C, BRAA09G002990.3.5C, BRAA03G029800.3.5C, BRAA09G034310.3.5C, BRAA04G028200.3.5C, BRAA10G028860.3.5C, BRAA05G007380.3.5C, BRAA09G067910.3.5C, BRAA10G000380.3.5C, BRAA10G001150.3.5C, BRAA05G024130.3.5C, BRAA10G005170.3.5C, BRAA05G036040.3.5C, BRAA05G036550.3.5C, BRAA01G003150.3.5C, BRAA01G040770.3.5C, BRAA01G040800.3.5C, BRAA08G009300.3.5C, BRAA09G000590.3.5C, BRAA03G052560.3.5C, BRAA03G056990.3.5C, BRAA04G003450.3.5C, BRAA09G050120.3.5C, BRAA05G018890.3.5C, BRAA05G029330.3.5C, BRAA01G014950.3.5C, BRAA07G023700.3.5C, BRAA01G035330.3.5C, BRAA07G029010.3.5C, BRAA02G023360.3.5C, BRAA03G023710.3.5C, BRAA09G016390.3.5C, BRAA03G064940.3.5C, BRAA04G001870.3.5C, BRAA09G047210.3.5C, BRAA09G051340.3.5C, BRAA09G052240.3.5C, BRAA06G019900.3.5C, BRAA01G013040.3.5C, BRAA01G017580.3.5C, BRAA03G020750.3.5C, BRAA04G005420.3.5C, BRAA09G047800.3.5C, BRAA04G029510.3.5C, BRAA07G010770.3.5C, BRAA07G022730.3.5C, BRAA07G024440.3.5C, BRAA09G031090.3.5C, BRAA09G032540.3.5C, BRAA07G018360.3.5C, BRAA07G037260.3.5C, BRAA07G039310.3.5C, BRAA03G020300.3.5C, BRAA04G028470.3.5C, BRAA05G006900.3.5C, BRAA06G035740.3.5C, BRAA06G009750.3.5C, BRAA06G040320.3.5C, BRAA02G037800.3.5C, BRAA09G060630.3.5C, BRAA06G011190.3.5C, BRAA10G015510.3.5C, BRAA01G011900.3.5C, BRAA01G016750.3.5C, BRAA01G019930.3.5C, BRAA03G017030.3.5C, BRAA05G012770.3.5C, BRAA09G066200.3.5C, BRAA05G016140.3.5C, BRAA05G022810.3.5C, BRAA01G021630.3.5C, BRAA09G061920.3.5C, BRAA03G006370.3.5C, BRAA04G011210.3.5C, BRAA05G006250.3.5C, BRAA10G002850.3.5C, BRAA05G030550.3.5C, BRAA05G040600.3.5C, BRAA06G004470.3.5C, BRAA07G029720.3.5C, BRAA07G038680.3.5C, BRAA08G035410.3.5C, BRAA02G026400.3.5C, BRAA09G017820.3.5C, BRAA07G031980.3.5C, BRAA07G034310.3.5C, BRAA02G018540.3.5C, BRAA08G023410.3.5C
